GMP biosynthesis in Cedecea lapagei

Class: Purine metabolism. Proteins placed by automatic annotation (unreviewed entries).

Sub-pathway: GMP from XMP (L-Gln route)
Step 1 of 1: GMP synthase (glutamine-hydrolyzing) (EC 6.3.5.2). Genes: guaA_1 (NCTC11466_00999, A0A3S4MC84)
  XMP + L-glutamine + ATP + H2O = GMP + L-glutamate + AMP + diphosphate + 2 H(+) [RHEA:11680]
